Selenocysteinyl-tRNA(Sec) biosynthesis in Paenibacillus dendritiformis C454

Class: Aminoacyl-tRNA biosynthesis. Proteins placed by automatic annotation (unreviewed entries).

Sub-pathway: L-seryl-tRNA(Sec) from L-serine and tRNA(Sec)
Step 1 of 1: serine--tRNA ligase (EC 6.1.1.11). Genes: serS (PDENDC454_13760, H3SGU7), serS (PDENDC454_21319, H3SL29)
  tRNA(Sec) + L-serine + ATP = L-seryl-tRNA(Sec) + AMP + diphosphate + H(+) [RHEA:42580]
  tRNA(Ser) + L-serine + ATP = L-seryl-tRNA(Ser) + AMP + diphosphate + H(+) [RHEA:12292]
